Purine nucleoside salvage in Salinarimonas soli

Class: Purine metabolism. Proteins placed by automatic annotation (unreviewed entries).

Other members. Genes: F0L46_15565 (A0A5B2VAW2)
